Entner-Doudoroff pathway in Pandoraea faecigallinarum

Class: Carbohydrate metabolism. Proteins placed by automatic annotation (unreviewed entries).

Member: phosphogluconate dehydratase (EC 4.2.1.12). Genes: edd (AB870_16900, A0A0H3WT95), edd (AB870_15570, A0A0H3WZ27)
  6-phospho-D-gluconate = 2-dehydro-3-deoxy-6-phospho-D-gluconate + H2O [RHEA:17277]
